Gut microbiome atlas model msp_0306: Starch and sucrose metabolism
Organism: Firmicutes bacterium CAG:176 (metagenomic species pangenome msp_0306)
16 reactions.
The model file names no subsystems; reactions are grouped by the subsystem or pathway that their identifiers have in BiGG, VMH, KEGG or MetaCyc, so a group may be only a fragment of its pathway.

1. alpha,alpha-Trehalose glucohydrolase, EC 3.2.1.28
   H2O + TRHL → 2 D-Glucose  (cytosol)

2. Cellobiose:orthophosphate alpha-D-glucosyltransferase, EC 2.4.1.20
   Phosphate + H+ + CELB ⇌ D-Glucose + Glucose-1-phosphate  (cytosol)

3. Amylomaltase (maltotriose), EC 2.4.1.25
   Maltose + Amylotriose ⇌ D-Glucose + Maltotetraose  (cytosol)

4. Amylomaltase (maltotetraose), EC 2.4.1.25
   Maltose + Maltotetraose ⇌ D-Glucose + Maltopentaose  (cytosol)

5. Amylomaltase (maltopentaose), EC 2.4.1.25
   Maltose + Maltopentaose ⇌ D-Glucose + Maltohexaose  (cytosol)

6. ATP:alpha-D-glucose-1-phosphate adenyltransferase, EC 2.7.7.27
   ATP + Glucose-1-phosphate ⇌ PPi + ADPglucose  (cytosol)

7. 1,4-alpha-D-Glucan:orthophosphate alpha-D-glucosyltransferase, EC 2.4.1.1
   Phosphate + H+ + Starch ⇌ Glucose-1-phosphate + Amylose  (cytosol)

8. beta-D-Glucoside glucohydrolase, EC 3.2.1.21
   H2O + CELB → 2 beta-D-Glucose  (cytosol)

9. 1,4-beta-D-Glucan glucohydrolase, EC 3.2.1.74, 3.2.1.21
   H2O + CELB → 2 D-Glucose  (cytosol)

10. UDPglucose:D-fructose-6-phosphate 2-alpha-D-glucosyltransferase, EC 2.4.1.14
   UDP-glucose + D-fructose-6-phosphate ⇌ UDP + 6-Phosphosucrose  (cytosol)

11. alpha,alpha-Trehalose-6-phosphate phosphoglucohydrolase, EC 3.2.1.122, 3.2.1.93
   H2O + Trehalose 6-phosphate → D-Glucose + D-glucose-6-phosphate  (cytosol)

12. beta-D-Glucose 1-phosphate 1,6-phosphomutase, EC 5.4.2.6
   beta-D-Glucose 1-phosphate ⇌ beta-D-Glucose 6-phosphate  (cytosol)

13. Cyclomaltodextrin dextrin-hydrolase (decyclizing), EC 3.2.1.54
   H2O + Cyclomaltodextrin → Maltodextrin  (cytosol)

14. D-Glucoside glucohydrolase, EC 3.2.1.21
   H2O + D-Glucoside → D-Glucose + ROH  (cytosol)

15. 1,4-alpha-D-Glucan maltohydrolase, EC 3.2.1.2
   Starch → 4 D-Glucose + Maltose  (cytosol)

16. alpha-D-Glucoside glucohydrolase, EC 3.2.1.20
   H2O + Maltose → 2 D-Glucose  (cytosol)